# LOC107762217 targets

Organism: Nicotiana tabacum
Source: PlantRegMap

Genes with the motif in their promoter (1193):
LOC107758985, LOC107759015, LOC107759081, LOC107759187, LOC107759257, LOC107759269, LOC107759340, LOC107759374, LOC107759378, LOC107759425, LOC107759447, LOC107759491, LOC107759514, LOC107759515, LOC107759553, LOC107759559, LOC107759763, LOC107759788, LOC107759850, LOC107759890, LOC107759922, LOC107759998, LOC107760082, LOC107760125, LOC107760253,
LOC107760295, LOC107760382, LOC107760386, LOC107760473, LOC107760487, LOC107760490, LOC107760615, LOC107760749, LOC107760764, LOC107760811, LOC107760842, LOC107760851, LOC107760855, LOC107760869, LOC107760943, LOC107761025, LOC107761033, LOC107761086, LOC107761235, LOC107761259, LOC107761279, LOC107761328, LOC107761367, LOC107761471, LOC107761587,
LOC107761610, LOC107761650, LOC107761814, LOC107761933, LOC107762032, LOC107762043, LOC107762110, LOC107762129, LOC107762260, LOC107762275, LOC107762362, LOC107762518, LOC107762561, LOC107762756, LOC107762854, LOC107762876, LOC107762900, LOC107762987, LOC107763001, LOC107763025, LOC107763040, LOC107763092, LOC107763129, LOC107763242, LOC107763276,
LOC107763298, LOC107763317, LOC107763365, LOC107763376, LOC107763521, LOC107763528, LOC107763601, LOC107763659, LOC107763715, LOC107763756, LOC107763775, LOC107763806, LOC107763859, LOC107763948, LOC107764008, LOC107764045, LOC107764048, LOC107764156, LOC107764188, LOC107764203, LOC107764206, LOC107764278, LOC107764386, LOC107764398, LOC107764444,
LOC107764622, LOC107764685, LOC107764794, LOC107764856, LOC107764924, LOC107764984, LOC107765045, LOC107765084, LOC107765194, LOC107765208, LOC107765211, LOC107765316, LOC107765386, LOC107765395, LOC107765409, LOC107765505, LOC107765507, LOC107765515, LOC107765640, LOC107765839, LOC107765851, LOC107765884, LOC107765935, LOC107765936, LOC107765987,
LOC107766035, LOC107766044, LOC107766072, LOC107766107, LOC107766206, LOC107766251, LOC107766263, LOC107766345, LOC107766391, LOC107766489, LOC107766529, LOC107766579, LOC107766631, LOC107766681, LOC107766692, LOC107766730, LOC107766739, LOC107766747, LOC107766748, LOC107766845, LOC107766898, LOC107766906, LOC107767032, LOC107767268, LOC107767321,
LOC107767336, LOC107767337, LOC107767381, LOC107767390, LOC107767392, LOC107767425, LOC107767430, LOC107767470, LOC107767509, LOC107767593, LOC107767813, LOC107767989, LOC107768013, LOC107768031, LOC107768200, LOC107768203, LOC107768231, LOC107768306, LOC107768331, LOC107768335, LOC107768377, LOC107768419, LOC107768891, LOC107768946, LOC107768962,
LOC107768972, LOC107769078, LOC107769100, LOC107769307, LOC107769442, LOC107769461, LOC107769471, LOC107769542, LOC107769583, LOC107769690, LOC107769713, LOC107769850, LOC107769879, LOC107769954, LOC107769963, LOC107770027, LOC107770048, LOC107770058, LOC107770309, LOC107770347, LOC107770506, LOC107770573, LOC107770727, LOC107770777, LOC107770828,
LOC107770836, LOC107770877, LOC107770902, LOC107771110, LOC107771125, LOC107771169, LOC107771182, LOC107771236, LOC107771375, LOC107771398, LOC107771512, LOC107771525, LOC107771610, LOC107771674, LOC107771724, LOC107771771, LOC107771847, LOC107771850, LOC107771869, LOC107772015, LOC107772042, LOC107772153, LOC107772485, LOC107772509, LOC107772517,
LOC107772622, LOC107772623, LOC107772867, LOC107772903, LOC107772915, LOC107773446, LOC107773476, LOC107773524, LOC107773701, LOC107773967, LOC107774010, LOC107774086, LOC107774137, LOC107774222, LOC107774227, LOC107774310, LOC107774341, LOC107774528, LOC107774583, LOC107774751, LOC107774844, LOC107775033, LOC107775034, LOC107775151, LOC107775240,
LOC107775306, LOC107775413, LOC107775499, LOC107775721, LOC107775723, LOC107775743, LOC107775826, LOC107775947, LOC107776129, LOC107776348, LOC107776439, LOC107776496, LOC107776497, LOC107776543, LOC107776701, LOC107776719, LOC107776767, LOC107776776, LOC107776819, LOC107776835, LOC107776909, LOC107776967, LOC107776980, LOC107777073, LOC107777092,
LOC107777106, LOC107777121, LOC107777171, LOC107777193, LOC107777240, LOC107777346, LOC107777465, LOC107777488, LOC107777541, LOC107777560, LOC107777585, LOC107777625, LOC107777627, LOC107777653, LOC107777655, LOC107777796, LOC107777831, LOC107777922, LOC107777944, LOC107778022, LOC107778102, LOC107778231, LOC107778316, LOC107778427, LOC107778633,
LOC107778654, LOC107778816, LOC107778834, LOC107778917, LOC107778929, LOC107778940, LOC107779115, LOC107779184, LOC107779245, LOC107779299, LOC107779395, LOC107779499, LOC107779515, LOC107779568, LOC107779661, LOC107779665, LOC107779692, LOC107779840, LOC107779855, LOC107779887, LOC107780056, LOC107780099, LOC107780126, LOC107780151, LOC107780164,
LOC107780294, LOC107780360, LOC107780371, LOC107780412, LOC107780500, LOC107780543, LOC107780579, LOC107780729, LOC107780852, LOC107780898, LOC107780903, LOC107780950, LOC107781028, LOC107781160, LOC107781185, LOC107781277, LOC107781306, LOC107781406, LOC107781476, LOC107781481, LOC107781496, LOC107781549, LOC107781577, LOC107781582, LOC107781638,
LOC107781741, LOC107781756, LOC107781978, LOC107782047, LOC107782095, LOC107782211, LOC107782339, LOC107782440, LOC107782513, LOC107782549, LOC107782555, LOC107782612, LOC107782689, LOC107782758, LOC107782820, LOC107782851, LOC107782983, LOC107783080, LOC107783083, LOC107783125, LOC107783160, LOC107783182, LOC107783235, LOC107783287, LOC107783293,
LOC107783437, LOC107783564, LOC107783566, LOC107783825, LOC107783887, LOC107783901, LOC107783954, LOC107783999, LOC107784012, LOC107784279, LOC107784318, LOC107784323, LOC107784472, LOC107784508, LOC107784586, LOC107784625, LOC107784736, LOC107784812, LOC107784955, LOC107785032, LOC107785095, LOC107785350, LOC107785383, LOC107785525, LOC107785786,
LOC107785809, LOC107785818, LOC107785912, LOC107785943, LOC107786028, LOC107786054, LOC107786068, LOC107786158, LOC107786173, LOC107786188, LOC107786200, LOC107786232, LOC107786240, LOC107786300, LOC107786305, LOC107786317, LOC107786341, LOC107786347, LOC107786352, LOC107786521, LOC107786539, LOC107786613, LOC107786696, LOC107786777, LOC107786829,
LOC107786924, LOC107786945, LOC107787098, LOC107787199, LOC107787205, LOC107787231, LOC107787440, LOC107787458, LOC107787559, LOC107787624, LOC107787669, LOC107787729, LOC107787746, LOC107787770, LOC107787833, LOC107787876, LOC107787920, LOC107787932, LOC107788030, LOC107788130, LOC107788163, LOC107788196, LOC107788331, LOC107788347, LOC107788349,
LOC107788383, LOC107788618, LOC107788629, LOC107788739, LOC107788769, LOC107788920, LOC107789027, LOC107789264, LOC107789280, LOC107789290, LOC107789322, LOC107789323, LOC107789365, LOC107789368, LOC107789401, LOC107789403, LOC107789430, LOC107789453, LOC107789500, LOC107789558, LOC107789606, LOC107789639, LOC107789723, LOC107789753, LOC107789833,
LOC107789942, LOC107789944, LOC107789950, LOC107790082, LOC107790087, LOC107790111, LOC107790125, LOC107790147, LOC107790176, LOC107790184, LOC107790229, LOC107790402, LOC107790438, LOC107790445, LOC107790476, LOC107790517, LOC107790537, LOC107790883, LOC107791009, LOC107791099, LOC107791290, LOC107791357, LOC107791388, LOC107791439, LOC107791448,
LOC107791480, LOC107791541, LOC107791599, LOC107791602, LOC107791658, LOC107791673, LOC107791717, LOC107791812, LOC107791878, LOC107791879, LOC107791885, LOC107791902, LOC107792017, LOC107792039, LOC107792165, LOC107792200, LOC107792239, LOC107792295, LOC107792312, LOC107792327, LOC107792398, LOC107792413, LOC107792502, LOC107792537, LOC107792671,
LOC107792701, LOC107792712, LOC107792806, LOC107792809, LOC107792938, LOC107793028, LOC107793058, LOC107793077, LOC107793203, LOC107793334, LOC107793388, LOC107793606, LOC107793652, LOC107793687, LOC107793699, LOC107793787, LOC107793802, LOC107793820, LOC107794088, LOC107794099, LOC107794114, LOC107794185, LOC107794260, LOC107794279, LOC107794295,
LOC107794366, LOC107794387, LOC107794400, LOC107794402, LOC107794403, LOC107794425, LOC107794442, LOC107794459, LOC107794528, LOC107794768, LOC107794844, LOC107794845, LOC107794851, LOC107794917, LOC107794968, LOC107795084, LOC107795213, LOC107795248, LOC107795258, LOC107795401, LOC107795465, LOC107795510, LOC107795616, LOC107795663, LOC107795694,
LOC107795756, LOC107795882, LOC107795898, LOC107795955, LOC107796092, LOC107796097, LOC107796129, LOC107796208, LOC107796216, LOC107796233, LOC107796321, LOC107796377, LOC107796426, LOC107796507, LOC107796578, LOC107796586, LOC107796587, LOC107796711, LOC107796894, LOC107796952, LOC107797151, LOC107797185, LOC107797201, LOC107797237, LOC107797593,
LOC107797613, LOC107797779, LOC107797797, LOC107797846, LOC107797871, LOC107797872, LOC107797915, LOC107797946, LOC107798090, LOC107798184, LOC107798221, LOC107798271, LOC107798277, LOC107798301, LOC107798371, LOC107798424, LOC107798532, LOC107798567, LOC107798604, LOC107798637, LOC107798684, LOC107798941, LOC107798951, LOC107799055, LOC107799150,
LOC107799200, LOC107799241, LOC107799296, LOC107799353, LOC107799396, LOC107799434, LOC107799577, LOC107799643, LOC107799665, LOC107799680, LOC107799682, LOC107799740, LOC107799759, LOC107799863, LOC107799919, LOC107799927, LOC107799966, LOC107799985, LOC107800023, LOC107800029, LOC107800085, LOC107800217, LOC107800293, LOC107800296, LOC107800324,
LOC107800362, LOC107800475, LOC107800555, LOC107800601, LOC107800631, LOC107800675, LOC107800712, LOC107800735, LOC107800748, LOC107800870, LOC107800879, LOC107800880, LOC107800887, LOC107800900, LOC107800910, LOC107801038, LOC107801108, LOC107801264, LOC107801309, LOC107801350, LOC107801618, LOC107801681, LOC107801757, LOC107801792, LOC107801873,
LOC107801913, LOC107801920, LOC107801989, LOC107802086, LOC107802087, LOC107802196, LOC107802207, LOC107802346, LOC107802397, LOC107802429, LOC107802549, LOC107802568, LOC107802598, LOC107802634, LOC107802715, LOC107802716, LOC107802741, LOC107802763, LOC107802818, LOC107802895, LOC107802926, LOC107802968, LOC107803033, LOC107803055, LOC107803073,
LOC107803210, LOC107803284, LOC107803313, LOC107803345, LOC107803413, LOC107803574, LOC107803595, LOC107803683, LOC107803751, LOC107803893, LOC107803920, LOC107804017, LOC107804045, LOC107804081, LOC107804145, LOC107804149, LOC107804202, LOC107804245, LOC107804268, LOC107804370, LOC107804519, LOC107804581, LOC107804601, LOC107804603, LOC107804681,
LOC107804683, LOC107804733, LOC107804785, LOC107804834, LOC107804881, LOC107804921, LOC107804976, LOC107805005, LOC107805118, LOC107805123, LOC107805184, LOC107805218, LOC107805232, LOC107805290, LOC107805501, LOC107805510, LOC107805557, LOC107805657, LOC107805689, LOC107805892, LOC107805987, LOC107806001, LOC107806052, LOC107806059, LOC107806150,
LOC107806245, LOC107806298, LOC107806367, LOC107806402, LOC107806415, LOC107806541, LOC107806669, LOC107806699, LOC107806908, LOC107806914, LOC107806921, LOC107807040, LOC107807127, LOC107807156, LOC107807198, LOC107807263, LOC107807272, LOC107807317, LOC107807319, LOC107807353, LOC107807362, LOC107807386, LOC107807462, LOC107807473, LOC107807501,
LOC107807516, LOC107807519, LOC107807547, LOC107807593, LOC107807598, LOC107807641, LOC107807758, LOC107807762, LOC107807836, LOC107807898, LOC107808002, LOC107808010, LOC107808025, LOC107808086, LOC107808119, LOC107808136, LOC107808211, LOC107808252, LOC107808282, LOC107808283, LOC107808440, LOC107808469, LOC107808520, LOC107808620, LOC107808685,
LOC107808725, LOC107808765, LOC107808803, LOC107808889, LOC107809070, LOC107809173, LOC107809334, LOC107809353, LOC107809604, LOC107809620, LOC107809790, LOC107809943, LOC107809985, LOC107810461, LOC107810468, LOC107810488, LOC107810600, LOC107810624, LOC107810655, LOC107810805, LOC107810806, LOC107810973, LOC107810984, LOC107811032, LOC107811060,
LOC107811061, LOC107811214, LOC107811334, LOC107811515, LOC107811523, LOC107811549, LOC107811665, LOC107811695, LOC107811778, LOC107811781, LOC107811879, LOC107812197, LOC107812199, LOC107812208, LOC107812282, LOC107812420, LOC107812478, LOC107812495, LOC107812536, LOC107812829, LOC107812879, LOC107812959, LOC107813158, LOC107813166, LOC107813178,
LOC107813278, LOC107813286, LOC107813319, LOC107813440, LOC107813508, LOC107813593, LOC107813595, LOC107813671, LOC107813751, LOC107813821, LOC107813857, LOC107813896, LOC107813928, LOC107814022, LOC107814083, LOC107814206, LOC107814237, LOC107814366, LOC107814394, LOC107814676, LOC107814707, LOC107814784, LOC107814837, LOC107814885, LOC107814906,
LOC107814932, LOC107815039, LOC107815197, LOC107815224, LOC107815329, LOC107815461, LOC107815535, LOC107815566, LOC107815621, LOC107815624, LOC107815648, LOC107815849, LOC107815870, LOC107815883, LOC107815887, LOC107815942, LOC107816061, LOC107816081, LOC107816096, LOC107816116, LOC107816228, LOC107816272, LOC107816493, LOC107816525, LOC107816562,
LOC107816822, LOC107816843, LOC107816860, LOC107816997, LOC107817125, LOC107817152, LOC107817477, LOC107817497, LOC107817499, LOC107817511, LOC107817525, LOC107817535, LOC107817555, LOC107817704, LOC107817749, LOC107817877, LOC107817927, LOC107817950, LOC107817957, LOC107818226, LOC107818260, LOC107818402, LOC107818406, LOC107818436, LOC107818469,
LOC107818475, LOC107818476, LOC107818527, LOC107818567, LOC107818595, LOC107818665, LOC107818721, LOC107818840, LOC107818863, LOC107818991, LOC107818993, LOC107819033, LOC107819052, LOC107819081, LOC107819173, LOC107819200, LOC107819201, LOC107819212, LOC107819320, LOC107819377, LOC107819451, LOC107819462, LOC107819513, LOC107819517, LOC107819601,
LOC107819773, LOC107819877, LOC107819915, LOC107819929, LOC107819997, LOC107820055, LOC107820183, LOC107820199, LOC107820248, LOC107820450, LOC107820516, LOC107820609, LOC107820622, LOC107820680, LOC107820746, LOC107820759, LOC107820932, LOC107821172, LOC107821174, LOC107821191, LOC107821261, LOC107821377, LOC107821435, LOC107821492, LOC107821714,
LOC107821735, LOC107821839, LOC107821933, LOC107822004, LOC107822021, LOC107822028, LOC107822040, LOC107822093, LOC107822100, LOC107822220, LOC107822278, LOC107822340, LOC107822396, LOC107822482, LOC107822492, LOC107822642, LOC107822690, LOC107822734, LOC107822800, LOC107822836, LOC107822864, LOC107822891, LOC107822911, LOC107823015, LOC107823017,
LOC107823042, LOC107823140, LOC107823201, LOC107823278, LOC107823373, LOC107823445, LOC107823507, LOC107823515, LOC107823539, LOC107823610, LOC107823616, LOC107823631, LOC107823697, LOC107823830, LOC107824035, LOC107824262, LOC107824432, LOC107824475, LOC107824501, LOC107824522, LOC107824602, LOC107824605, LOC107824641, LOC107824643, LOC107824652,
LOC107824742, LOC107824776, LOC107824796, LOC107824827, LOC107824864, LOC107824867, LOC107824925, LOC107824936, LOC107825014, LOC107825070, LOC107825104, LOC107825255, LOC107825294, LOC107825295, LOC107825408, LOC107825427, LOC107825545, LOC107825620, LOC107825733, LOC107825806, LOC107825819, LOC107825827, LOC107826011, LOC107826014, LOC107826023,
LOC107826210, LOC107826284, LOC107826304, LOC107826307, LOC107826372, LOC107826422, LOC107826565, LOC107826568, LOC107826618, LOC107826631, LOC107826643, LOC107826742, LOC107826870, LOC107826912, LOC107826976, LOC107827063, LOC107827187, LOC107827236, LOC107827266, LOC107827325, LOC107827342, LOC107827379, LOC107827454, LOC107827649, LOC107827673,
LOC107827675, LOC107827729, LOC107827768, LOC107827788, LOC107827811, LOC107827814, LOC107827831, LOC107827902, LOC107827945, LOC107827965, LOC107828123, LOC107828182, LOC107828328, LOC107828374, LOC107828376, LOC107828392, LOC107828626, LOC107828632, LOC107828684, LOC107828767, LOC107828796, LOC107828844, LOC107828861, LOC107828870, LOC107828888,
LOC107828937, LOC107829129, LOC107829165, LOC107829177, LOC107829195, LOC107829231, LOC107829278, LOC107829290, LOC107829331, LOC107829581, LOC107829623, LOC107829691, LOC107829760, LOC107829797, LOC107829874, LOC107829905, LOC107829944, LOC107830008, LOC107830119, LOC107830339, LOC107830359, LOC107830365, LOC107830417, LOC107830461, LOC107830515,
LOC107830550, LOC107830568, LOC107830639, LOC107830689, LOC107830719, LOC107830893, LOC107830947, LOC107831024, LOC107831064, LOC107831107, LOC107831115, LOC107831134, LOC107831632, LOC107831699, LOC107831732, LOC107831800, LOC107831805, LOC107831838, LOC107831878, LOC107831893, LOC107831936, LOC107832009, LOC107832222, LOC107832301, LOC107832305,
LOC107832397, LOC107832482, LOC107832502, LOC107832520, LOC107832533, LOC107832591, LOC107832627, LOC107832643, LOC107832659, LOC107832669, LOC107832714, LOC107832806, LOC107832838, ndhF, ndhI, NitaCp078, NitaCp079, NitaCp091, orf105, orf138a, rpl16, rpl32, TRNAA-AGC, TRNAA-UGC, TRNAC-GCA,
TRNAD-GUC, TRNAE-UUC, TRNAF-GAA, TRNAG-GCC, TRNAH-GUG, TRNAK-CUU, TRNAK-UUU, TRNAL-CAA, TRNAN-GUU, TRNAP-AGG, TRNAP-UGG, TRNAR-CCU, TRNAR-UCU, TRNAS-GCU, TRNAV-AAC, TRNAW-CCA, trnN, ycf1
